# Atrazine degradation - Paenibacillus crassostreae
KEGG pathway pcx00791
Organism: Paenibacillus crassostreae (Prokaryotes > Bacteria > Bacilli > Paenibacillus)
Projected from a reference pathway through KEGG orthologs, so not all of it need apply to this organism.
Only part of this genome's gene assignments is listed here.
Class: Metabolism > Xenobiotics biodegradation and metabolism

## Reactions
  Urea-1-carboxylate => CO2. Urea-1-carboxylate + H2O <=> 2 CO2 + 2 Ammonia (R00005, EC 3.5.1.54). Catalysed by allophanate hydrolase: LPB68_01880.
  Carboxyguanidine + H2O <=> Urea-1-carboxylate + Ammonia (R13628, EC 3.5.1.140). Catalysed by carboxyguanidine deiminase: LPB68_01885; carboxyguanidine deiminase: LPB68_01890.
